One subsystem of 283686.18 (emmamglass/ProbioticsAndWomensHealth), a genome-scale metabolic model of Kosakonia radicincitans: 12 reactions and 28 genes.
The model file names no subsystems; reactions are grouped by the subsystem or pathway that their identifiers have in BiGG, VMH, KEGG or MetaCyc, so a group may be only a fragment of its pathway.
Gene identifiers with a prefix, such as krd:A3780_06670, appear to be sequence matches in KEGG and can belong to other species.

1. Complex_II, EC 1.3.5.1
   Succinate + Q <-> Fumarate + QH2  (cytosol)
   Genes: krd:A3780_06670 or lpd:AYR62_15150 or lhk:LHK_02418 or krd:A3780_06665 or kor:AWR26_17595 or krd:A3780_00755 or ppan:ESD82_08030 or caba:SBC2_75270 or krd:A3780_13200 or krd:A3780_06655 or krd:A3780_00740 or krd:A3780_00745 or kor:AWR26_22980

2. Fumarate Hydratase, EC 4.2.1.2
   L-Malate <-> H2O + Fumarate  (cytosol)
   Genes: ccv:CCV52592_0433 or krd:A3780_09975 or krd:A3780_09970 or kor:AWR26_10910

3. Succinate Thiokinase, EC 6.2.1.5
   ATP + CoA + Succinate <-> ADP + Phosphate + Succinyl-CoA  (cytosol)
   Genes: krd:A3780_06690 or krd:A3780_06685

4. 2-oxoacid dehydrogenase family protein, EC 2.3.1.61
   Dihydrolipoamide-E + Succinyl-CoA <-> S-Succinyldihydrolipoamide-E + CoA  (cytosol)
   Genes: kor:AWR26_17575

5. 2-oxoglutarate dehydrogenase E1 component, putative / oxoglutarate decarboxylase, putative / alpha-ketoglutaric dehydrogenase, putative, EC 1.2.4.2
   3-Carboxy-1-hydroxypropyl-ThPP + Enzyme N6-(lipoyl)lysine <-> TPP + S-Succinyldihydrolipoamide-E  (cytosol)
   Genes: krd:A3780_06675

6. 2-Oxoglutarate Dehydrogenase E1 Component, Putative / Oxoglutarate Decarboxylase, Putative / Alpha-Ketoglutaric Dehydrogenase, Putative, EC 1.2.4.2
   2-Oxoglutarate + TPP + H+ -> 3-Carboxy-1-hydroxypropyl-ThPP + CO2  (cytosol)
   Genes: krd:A3780_06675

7. Malate Dehydrogenase (Nad), EC 1.1.1.299, 1.1.1.37
   NAD + L-Malate <-> NADH + Oxaloacetate + H+  (cytosol)
   Genes: krd:A3780_22255

8. Citrate Synthase, EC 2.3.3.1, 2.3.3.16, 2.3.3.3
   H2O + Acetyl-CoA + Oxaloacetate -> CoA + H+ + Citrate  (cytosol)
   Genes: krd:A3780_06650

9. Aconitate Hydratase, EC 4.2.1.3, 4.2.1.4
   Citrate <-> H2O + cis-Aconitate  (cytosol)
   Genes: krd:A3780_11625 or krd:A3780_02860 or krd:A3780_12205 or hyf:DTO96_101282

10. Aconitate Hydratase, Cytoplasmic, Putative / Citrate Hydro-Lyase/Aconitase, Putative, EC 4.2.1.3
   cis-Aconitate + H2O <-> Isocitrate  (cytosol)
   Genes: krd:A3780_11625 or krd:A3780_02860 or krd:A3780_12205 or hyf:DTO96_101282

11. Isocitrate:Nadp+ Oxidoreductase, EC 1.1.1.42
   NADP + Isocitrate <-> NADPH + H+ + Oxalosuccinate  (cytosol)
   Genes: krd:A3780_09020

12. IDH (ambiguous), EC 1.1.1.42, 4.1.1.-
   Oxalosuccinate + H+ -> CO2 + 2-Oxoglutarate  (cytosol)
   Genes: krd:A3780_09020

Genes: krd:A3780_06670, lpd:AYR62_15150, lhk:LHK_02418, krd:A3780_06665, kor:AWR26_17595, krd:A3780_00755, ppan:ESD82_08030, caba:SBC2_75270, krd:A3780_13200, krd:A3780_06655, krd:A3780_00740, krd:A3780_00745, kor:AWR26_22980, krd:A3780_11625, krd:A3780_02860, krd:A3780_12205, hyf:DTO96_101282, ccv:CCV52592_0433, krd:A3780_09975, krd:A3780_09970, kor:AWR26_10910, krd:A3780_06650, kor:AWR26_17575, krd:A3780_06690, krd:A3780_06685, krd:A3780_22255, krd:A3780_06675, krd:A3780_09020

Subsystem: Citrate cycle (TCA cycle)